Glyoxylate Metabolism in Pelobacter propionicus DSM 2379
Subsystem of EMBL GEMs Pelobacter propionicus DSM 2379, a genome-scale metabolic model of Pelobacter propionicus DSM 2379. It holds 3 reactions and 3 genes.
The model file names no subsystems; reactions are grouped by the subsystem or pathway that their identifiers have in BiGG, VMH, KEGG or MetaCyc, so a group may be only a fragment of its pathway.

- ATP + (R)-Glycerate -> 3-Phospho-D-glycerate + ADP + H+ in the cytosol. Glycerate kinase (EC 2.7.1.31), encoded by WP_011736748.1.
- Glyoxylate + H+ + NADH -> Glycolate + NAD+ in the cytosol. Glycolate dehydrogenase (NAD) (EC 1.1.1.79), encoded by WP_011735870.1 or WP_011736065.1.
- Glyoxylate + H+ + NADPH -> Glycolate + NADP+ in the cytosol. Glycolate dehydrogenase (NADP) (EC 1.1.1.79), encoded by WP_011735870.1.

Genes: WP_011736748.1, WP_011735870.1, WP_011736065.1